Sulfur relay system - Helicobacter gastrofelis
KEGG pathway hga04122
Organism: Helicobacter gastrofelis (Prokaryotes > Bacteria > Campylobacterota > Helicobacter)
Derived from the reference map by orthology, which does not show that the pathway is active here.
Only part of this genome's gene assignments is listed here.
Class: Genetic Information Processing > Folding, sorting and degradation

Ubiquitin and ubiquitin-like proteins (Ubls) are signalling messengers that control many cellular functions, such as cell proliferation, apoptosis, and DNA repair. It is suggested that Ub-protein modification evolved from prokaryotic sulfurtransfer systems. Molybdenum cofactor (Moco) and thiamin are sulfur-containing cofactors whose biosynthesis includes a key sulfur transfer step that uses unique sulfur carrier proteins, MoaD and ThiS. Ubiquitin, MoaD, and ThiS are all structurally related proteins whose C-termini are activated through adenylation by homologous E1-like enzymes. s2T biosynthesis may share similar chemistry with Moco and thiamin synthesis. In Saccharomyces cerevisiae, Urm1 and Uba4 function as part of a ubl protein conjugation system, though they have sequence homology to bacterial sulfur-transfer enzymes and the ability to function in sulfur transfer.

[Interactions and regulation (reference wiring, genes placed by orthology)]
  Key: -> activation, -| inhibition, => induced expression, =| repressed expression, --- binding, -+- dissociation, ..> indirect effect, -/- lost interaction, ... state change.
  moaD -> moaE

[Genes]
  NHP190012_14920: tRNA (5-methylaminomethyl-2-thiouridylate)-methyltransferase [K00566; EC 2.8.1.13]
  moaE (NHP190012_13890): molybdopterin synthase catalytic subunit [K03635; EC 2.8.1.12]
  moaD (NHP190012_13880): sulfur-carrier protein [K03636]
  moaC (NHP190012_13910): cyclic pyranopterin monophosphate synthase [K03637; EC 4.6.1.17]
  moaA (NHP190012_10540): GTP 3',8-cyclase [K03639; EC 4.1.99.22]
  mog (NHP190012_13900): molybdopterin adenylyltransferase [K03831; EC 2.7.7.75]
  iscS (NHP190012_10750): cysteine desulfurase [K04487; EC 2.8.1.7]
